Dimethylallyl diphosphate biosynthesis in Sandarakinorhabdus fusca

Class: Isoprenoid biosynthesis. Proteins placed by automatic annotation (unreviewed entries).

Sub-pathway: dimethylallyl diphosphate from (2E)-4-hydroxy-3-methylbutenyl diphosphate
Step 1 of 1: 4-hydroxy-3-methylbut-2-enyl diphosphate reductase (EC 1.17.7.4). Genes: ispH (F3168_02055, A0A7C9KV82)
  isopentenyl diphosphate + 2 oxidized [2Fe-2S]-[ferredoxin] + H2O = (2E)-4-hydroxy-3-methylbut-2-enyl diphosphate + 2 reduced [2Fe-2S]-[ferredoxin] + 2 H(+) [RHEA:24488]
  dimethylallyl diphosphate + 2 oxidized [2Fe-2S]-[ferredoxin] + H2O = (2E)-4-hydroxy-3-methylbut-2-enyl diphosphate + 2 reduced [2Fe-2S]-[ferredoxin] + 2 H(+) [RHEA:24825]
